Pathway: Riboflavin metabolism - Sinorhizobium alkalisoli
KEGG pathway eak00740
Organism: Sinorhizobium alkalisoli (Prokaryotes > Bacteria > Alphaproteobacteria > Sinorhizobium)
Projected from a reference pathway through KEGG orthologs, so not all of it need apply to this organism.
Class: Metabolism > Metabolism of cofactors and vitamins

Riboflavin biosynthesis, plants and bacteria, GTP => riboflavin/FMN/FAD (module M00125, partly present)
1) GTP => 2,5-Diamino-6-(5-phospho-D-ribosylamino)pyrimidin-4(3H)-one. GTP + 4 H2O <=> Formate + 2,5-Diamino-6-(5-phospho-D-ribosylamino)pyrimidin-4(3H)-one + 2 Orthophosphate (R00425, EC 3.5.4.25). Catalysed by 3,4-dihydroxy 2-butanone 4-phosphate synthase / GTP cyclohydrolase II: EKH55_0517.
2) 2,5-Diamino-6-(5-phospho-D-ribosylamino)pyrimidin-4(3H)-one => 5-Amino-6-(5'-phosphoribosylamino)uracil. 2,5-Diamino-6-(5-phospho-D-ribosylamino)pyrimidin-4(3H)-one + H2O <=> 5-Amino-6-(5'-phosphoribosylamino)uracil + Ammonia (R03459, EC 3.5.4.26). Catalysed by diaminohydroxyphosphoribosylaminopyrimidine deaminase / 5-amino-6-(5-phosphoribosylamino)uracil reductase: EKH55_0852.
3) 5-Amino-6-(5'-phosphoribosylamino)uracil => 5-Amino-6-(5'-phospho-D-ribitylamino)uracil. 5-Amino-6-(5'-phospho-D-ribitylamino)uracil + NADP+ <=> 5-Amino-6-(5'-phosphoribosylamino)uracil + NADPH + H+ (R03458, EC 1.1.1.193). Catalysed by diaminohydroxyphosphoribosylaminopyrimidine deaminase / 5-amino-6-(5-phosphoribosylamino)uracil reductase: EKH55_0852.
4) 5-Amino-6-(5'-phospho-D-ribitylamino)uracil => 5-Amino-6-(1-D-ribitylamino)uracil. Reaction R07280. No gene is listed for this step.
5) New starting compound: D-Ribulose 5-phosphate => L-3,4-Dihydroxybutan-2-one 4-phosphate. D-Ribulose 5-phosphate <=> L-3,4-Dihydroxybutan-2-one 4-phosphate + Formate (R07281, EC 4.1.99.12). Catalysed by 3,4-dihydroxy 2-butanone 4-phosphate synthase / GTP cyclohydrolase II: EKH55_0517.
6) 5-Amino-6-(1-D-ribitylamino)uracil + L-3,4-Dihydroxybutan-2-one 4-phosphate => 6,7-Dimethyl-8-(D-ribityl)lumazine. 5-Amino-6-(1-D-ribitylamino)uracil + L-3,4-Dihydroxybutan-2-one 4-phosphate <=> 6,7-Dimethyl-8-(D-ribityl)lumazine + 2 H2O + Orthophosphate (R04457, EC 2.5.1.78). Catalysed by 6,7-dimethyl-8-ribityllumazine synthase: EKH55_0856, EKH55_2227.
7) 6,7-Dimethyl-8-(D-ribityl)lumazine => Riboflavin. 2 6,7-Dimethyl-8-(D-ribityl)lumazine <=> Riboflavin + 5-Amino-6-(1-D-ribitylamino)uracil (R00066, EC 2.5.1.9). Catalysed by riboflavin synthase: EKH55_0853.
8) Riboflavin => FMN. ATP + Riboflavin <=> ADP + FMN (R00549, EC 2.7.1.26). Catalysed by riboflavin kinase / FMN adenylyltransferase: EKH55_0408.
9) FMN => FAD. ATP + FMN <=> Diphosphate + FAD (R00161, EC 2.7.7.2). Catalysed by riboflavin kinase / FMN adenylyltransferase: EKH55_0408.

Further reactions
- FMN => Reduced FMN. Reduced FMN + NAD+ <=> FMN + NADH + H+ (R05705, EC 1.5.1.36). Catalysed by flavin-dependent trigonelline monooxygenase, reductase component: EKH55_4058.
- Reduced FMN => Dimethylbenzimidazole. Reduced FMN + Oxygen <=> Dimethylbenzimidazole + D-Erythrose 4-phosphate + H2O (R09083, EC 1.13.11.79). Catalysed by 5,6-dimethylbenzimidazole synthase: EKH55_1683.
- Dimethylallyl phosphate + Reduced FMN => Prenylated FMNH2. Dimethylallyl phosphate + Reduced FMN <=> Prenylated FMNH2 + Orthophosphate (R11225, EC 2.5.1.129). Catalysed by flavin prenyltransferase: EKH55_5544.
- FAD => FADH2. FADH2 + NAD+ <=> FAD + NADH + H+ (R09748, EC 1.5.1.36). Catalysed by flavin-dependent trigonelline monooxygenase, reductase component: EKH55_4058.
